# 491407 targets

Organism: Arabidopsis lyrata
Source: PlantRegMap
Method: promoter motif matches that lie in conserved elements or pass the FunTFBS conservation filter

Targets with a functional binding site (FunTFBS) (31):
322682, 928482, 947216, 340580, 354168, 938805, 472140, 472680, 919162, 930445, 891959, 490412, 323059, 480470, 914109, 944181, 920166, 928651, 478388, 923383, 484186, 920654, 481915, 474136, 891118,
482484, 488873, 891709, 934128, 946421, 477645

Targets with a motif in a conserved element (128):
476757, 496309, 338893, 329621, 927080, 942814, 932155, 475557, 335142, 330015, 486933, 925116, 492167, 484429, 482722, 494089, 938557, 922442, 471459, 897261, 927285, 487142, 495202, 473523, 940921,
946520, 476130, 492352, 475609, 483471, 907863, 476937, 926848, 339423, 927060, 475111, 919563, 935028, 484508, 481739, 483029, 950134, 492097, 942065, 484085, 939709, 496381, 896093, 483390, 941040,
904752, 328155, 356181, 313386, 915889, 332329, 487599, 480375, 491108, 473745, 935037, 351846, 332260, 493882, 933324, 945736, 491060, 484863, 482436, 478196, 943265, 935735, 483538, 896232, 932004,
927678, 490266, 342636, 321137, 911231, 476333, 928811, 474074, 938351, 912174, 487711, 918920, 925019, 934750, 353015, 940194, 482474, 944901, 936093, 907520, 938556, 935027, 347416, 480234, 925557,
495608, 355482, 915222, 495243, 944081, 311665, 947029, 912175, 944298, 948116, 947943, 896245, 487993, 478044, 939886, 922520, 940557, 917423, 919613, 492954, 945045, 491939, 487708, 474557, 477121,
472612, 470802, 493362
